Pentose and glucuronate interconversions - Marinobacter adhaerens
KEGG pathway mad00040
Organism: Marinobacter adhaerens (Prokaryotes > Bacteria > other Gammaproteobacteria > Marinobacter)
Genes are placed on KEGG's reference pathway by orthology. The organism may not use every step.
Class: Metabolism > Carbohydrate metabolism

[Reactions]
  UDP-glucose <=> UDP-glucuronate. UDP-glucose + H2O + 2 NAD+ <=> UDP-glucuronate + 2 NADH + 2 H+ (R00286, EC 1.1.1.22). Catalysed by UDPglucose 6-dehydrogenase: udg (HP15_2047), ugd (HP15_2385).
  D-Glucose 1-phosphate => UDP-glucose. UTP + D-Glucose 1-phosphate <=> Diphosphate + UDP-glucose (R00289, EC 2.7.7.9). Catalysed by UTP--glucose-1-phosphate uridylyltransferase: galU (HP15_1935).
  D-Ribulose 5-phosphate <=> D-Xylulose 5-phosphate (R01529, EC 5.1.3.1). Catalysed by ribulose-phosphate 3-epimerase: rpe (HP15_3286).
